MapMan bin: Vesicle trafficking > endocytic trafficking > ubiquitylated cargo adaptation > cargo deubiquitination > deubiquitinase (AMSH)
Species: Panicum hallii
Database: MapMan bin assignment (PLAZA 5.0)
Identifier: 22.4.3.2.1
Parent bin: Vesicle trafficking > endocytic trafficking > ubiquitylated cargo adaptation > cargo deubiquitination

Genes assigned to this bin (4):
Pahal.5G218200, Pahal.5G332200, Pahal.5G343200, Pahal.5G478400
